very long chain fatty acid biosynthesis I

Organism: Brassica rapa FPsc
Source: Brapa_fpscCyc enzyme list, placed on PMN pathways by enzyme name (computationally predicted pathway/genome database)

Reactions in order:
1. a very-long-chain 2,3,4-saturated fatty acyl CoA + malonyl-CoA => a very-long-chain 3-oxoacyl-CoA + CO2 + coenzyme A (EC 2.3.1.199; RXN-7697)
   enzyme: very-long-chain 3-ketoacyl-CoA synthase, encoded by Brara.J02730, Brara.J00068, Brara.F01375, Brara.D01714, Brara.I00991, Brara.D00689, Brara.I05591, Brara.I03084, Brara.F00474, Brara.I04736, Brara.K01290, Brara.C04138, Brara.E00109, Brara.F03791, Brara.C04403, Brara.G01390, Brara.H01198, Brara.G02418, Brara.G00373, Brara.G02519, Brara.H02902, Brara.G00331, Brara.E03279, Brara.B01798, Brara.H01199, Brara.G03319, Brara.B00070, Brara.B03471, Brara.C03155, Brara.G00695, Brara.B00145, Brara.B03522, Brara.B00069, Brara.A01456, Brara.B02422, Brara.C00090, Brara.A03665, Brara.K00357, Brara.A00541, Brara.J02848, Brara.J02699, Brara.A03666, Brara.A00395, Brara.D01590, Brara.J00238, Brara.I04402
2. a very-long-chain 3-oxoacyl-CoA + NADPH + H+ => a very-long-chain (3R)-3-hydroxyacyl-CoA + NADP+ (EC 1.1.1.330; RXN-7698)
   enzyme: very-long-chain 3-oxoacyl-CoA reductase, encoded by Brara.K00738, Brara.D02282, Brara.C00077, Brara.I01291, Brara.I03400, Brara.I03041, Brara.H00278, Brara.G02732, Brara.H01144, Brara.E00757, Brara.A01410, Brara.J02869, Brara.J02772, Brara.J00692, Brara.A01343, Brara.I02332, Brara.I01308
3. a very-long-chain (3R)-3-hydroxyacyl-CoA => a very-long-chain (2E)-2-enoyl-CoA + H2O (EC 4.2.1.134; RXN-11750)
   enzyme: very-long-chain 3-hydroxyacyl-CoA dehydratase, encoded by Brara.B01072, Brara.C00423, Brara.J02305
4. a very-long-chain (2E)-2-enoyl-CoA + NADPH + H+ => a very-long-chain 2,3,4-saturated fatty acyl CoA + NADP+ (EC 1.3.1.93; RXN-7711)
   enzyme: very-long-chain enoyl-CoA reductase, encoded by Brara.I03785

Genes (67): Brara.J02730, Brara.J00068, Brara.F01375, Brara.D01714, Brara.I00991, Brara.D00689, Brara.I05591, Brara.I03084, Brara.F00474, Brara.I04736, Brara.K01290, Brara.C04138, Brara.E00109, Brara.F03791, Brara.C04403, Brara.G01390, Brara.H01198, Brara.G02418, Brara.G00373, Brara.G02519, Brara.H02902, Brara.G00331, Brara.E03279, Brara.B01798, Brara.H01199, Brara.G03319, Brara.B00070, Brara.B03471, Brara.C03155, Brara.G00695, Brara.B00145, Brara.B03522, Brara.B00069, Brara.A01456, Brara.B02422, Brara.C00090, Brara.A03665, Brara.K00357, Brara.A00541, Brara.J02848, Brara.J02699, Brara.A03666, Brara.A00395, Brara.D01590, Brara.J00238, Brara.I04402, Brara.K00738, Brara.D02282, Brara.C00077, Brara.I01291, Brara.I03400, Brara.I03041, Brara.H00278, Brara.G02732, Brara.H01144, Brara.E00757, Brara.A01410, Brara.J02869, Brara.J02772, Brara.J00692, Brara.A01343, Brara.I02332, Brara.I01308, Brara.B01072, Brara.C00423, Brara.J02305, Brara.I03785

Identifier: PWY-5080
Synonyms: VLCFAs biosynthesis I; VLCFAs biosynthesis
Pathway class: Fatty Acid Biosynthesis
Evidence in the reference record: computational

Summary (from the reference record of this pathway):
A significant amount of the fatty acids synthesized in animals by the cytosolic enzyme complex fatty acid synthase (FAS) or taken up by the diet are further elongated into very long chain fatty acids (VLCFAs), which are at least 22 carbons in length. VLCFAs are also important in plants, where they are the main constituents of hydrophobic polymers (such as cuticular waxes, seed oils and membrane sphigolipids) that prevent dessication at the leaf surface and provide stability to pollen grains [PMID 15277688]. VLCFAs are synthesized in the endoplasmic reticulum by sequential addition of C2 moieties from malonyl-CoA to preformed C18 acyl groups derived from the de novo fatty acid biosynthesis pathway. Each elongation cycle is composed of 4 reactions, similar to that of de novo fatty acid biosynthesis, condensation of a long-chain acyl-CoA and malonyl-CoA to form a 3-oxoacyl-CoA, reduction to a 3-hydroxyacyl-CoA, dehydration to a trans-2,3-dehydroacyl-CoA, and a final reduction to yield a chain-elongated fatty acyl-CoA [PMID 16564093]. Unlike in de novo fatty acid biosynthesis, malonyl-CoA rather than a malonyl-[acp] is used in the condensing reaction. The elongation cycle is catalyzed by a membrane-bound enzyme complex, the elongase [PMID 10907783], which is composed of four enzymes, 3-ketoacyl-CoA synthase or condensing enzyme [PMID 11341960], 3-ketoacyl-CoA reductase, 3-hydroxyacyl-CoA dehydratase and enoyl-CoA reductase [PMID 15829606]. Substrate and tissue specificity of VLCFAs elongation is determined by the condensing enzyme, which catalyzes the rate-limiting reaction. Both saturated and unsaturated fatty acids are elongated via this pathway. Both NADPH and NADH were shown used as the effective reducing power in the two reduction steps, however in many reported cases NADPH is the 'preferred' reductant (reviewed in [PMID 8190743] and [PMID 16564093]).
